MapMan bin: Carbohydrate metabolism > sucrose metabolism > biosynthesis > cytosolic fructose-1,6-bisphosphatase
Species: Arabidopsis thaliana
Database: MapMan bin assignment (MapMan store resource 532)
Identifier: 3.1.2.3
Parent bin: Carbohydrate metabolism > sucrose metabolism > biosynthesis

Genes assigned to this bin (1):
- FBP (Inositol monophosphatase family protein)
